Cell cycle organisation > mitosis and meiosis > sister chromatid separation > cohesin dissociation > separase (ESP1)
Anthoceros agrestis, MapMan bin assignment (PLAZA 5.0)

Identifier: 13.3.4.4.3
Parent bin: Cell cycle organisation > mitosis and meiosis > sister chromatid separation > cohesin dissociation

Genes assigned to this bin (1):
- AagrBONN_evm.TU.Sc2ySwM_117.1581
